Peptidoglycan recycling in Acinetobacter pittii PHEA-2

Class: Cell wall biogenesis. Proteins placed by automatic annotation (unreviewed entries).

Member: anhydro-N-acetylmuramic acid kinase (EC 2.7.1.170). Genes: anmK (BDGL_002444, F0KPI7)
  1,6-anhydro-N-acetyl-beta-muramate + ATP + H2O = N-acetyl-D-muramate 6-phosphate + ADP + H(+) [RHEA:24952]
Member: UDP-N-acetylmuramate L-alanyl-gamma-D-glutamyl-meso-2,6-diaminoheptanedioate ligase (EC 6.3.2.45). Genes: mpl (BDGL_002413, F0KPF6)
  UDP-N-acetyl-alpha-D-muramate + L-alanyl-gamma-D-glutamyl-meso-2,6-diaminopimelate + ATP = UDP-N-acetyl-alpha-D-muramoyl-L-alanyl-gamma-D-glutamyl-meso-2,6-diaminopimelate + ADP + phosphate + H(+) [RHEA:29563]
Other members. Genes: nagZ (BDGL_003405, F0KMN8)
